# Alanine, aspartate and glutamate metabolism - Mycovorax composti
KEGG pathway cbam00250
Organism: Mycovorax composti (Prokaryotes > Bacteria > Bacteroidota > Mycovorax)
The steps and any description are KEGG's general ones. This genome's genes are matched to them by orthology.
Only part of this genome's gene assignments is listed here.
Class: Metabolism > Amino acid metabolism

Reactions:
  L-Glutamate <=> Ammonia + 2-Oxoglutarate. L-Glutamate + NAD+ + H2O <=> 2-Oxoglutarate + Ammonia + NADH + H+ (R00243, EC 1.4.1.3). Catalysed by glutamate dehydrogenase (NAD(P)+): gdhA_1 (PIECOFPK_01305).
  L-Glutamate <=> Ammonia + 2-Oxoglutarate. L-Glutamate + NADP+ + H2O <=> 2-Oxoglutarate + Ammonia + NADPH + H+ (R00248, EC 1.4.1.13, 1.4.1.3, 1.4.1.4). Catalysed by glutamate dehydrogenase (NAD(P)+): gdhA_1; glutamate dehydrogenase (NADP+): gdhA_2 (PIECOFPK_01413); glutamate synthase (NADPH) large chain: gltB (PIECOFPK_01214); glutamate synthase (NADPH) small chain: gltD (PIECOFPK_01213).
  L-Glutamine + 2-Oxoglutarate => L-Glutamate. 2 L-Glutamate + NADP+ <=> L-Glutamine + 2-Oxoglutarate + NADPH + H+ (R00114, EC 1.4.1.13). Catalysed by glutamate synthase (NADPH) large chain: gltB; glutamate synthase (NADPH) small chain: gltD.
  L-Glutamate => L-Glutamine. ATP + L-Glutamate + Ammonia <=> ADP + Orthophosphate + L-Glutamine (R00253, EC 6.3.1.2). Catalysed by glutamine synthetase: glnA (PIECOFPK_01345).
  L-Glutamine => Ammonia + L-Glutamate. L-Glutamine + H2O <=> L-Glutamate + Ammonia (R00256, EC 6.3.5.5). Catalysed by carbamoyl-phosphate synthase large subunit: carB (PIECOFPK_00814); carbamoyl-phosphate synthase small subunit: carA (PIECOFPK_00158).
  L-Glutamine => Carbamoyl phosphate. 2 ATP + L-Glutamine + HCO3- + H2O <=> 2 ADP + Orthophosphate + L-Glutamate + Carbamoyl phosphate (R00575, EC 6.3.5.5). Catalysed by carbamoyl-phosphate synthase large subunit: carB; carbamoyl-phosphate synthase small subunit: carA.
  L-Glutamine => D-Glucosamine 6-phosphate. L-Glutamine + D-Fructose 6-phosphate <=> L-Glutamate + D-Glucosamine 6-phosphate (R00768, EC 2.6.1.16). Catalysed by glutamine---fructose-6-phosphate transaminase (isomerizing): glmS (PIECOFPK_01626).
  L-Glutamine => 5-Phosphoribosylamine. 5-Phosphoribosylamine + Diphosphate + L-Glutamate <=> L-Glutamine + 5-Phospho-alpha-D-ribose 1-diphosphate + H2O (R01072, EC 2.4.2.14). Catalysed by amidophosphoribosyltransferase: purF (PIECOFPK_00469).
  (S)-1-Pyrroline-5-carboxylate <=> L-Glutamate. (S)-1-Pyrroline-5-carboxylate + NAD+ + 2 H2O <=> L-Glutamate + NADH + H+ (R00707, EC 1.2.1.88). Catalysed by 1-pyrroline-5-carboxylate dehydrogenase: rocA1 (PIECOFPK_01297).
  (S)-1-Pyrroline-5-carboxylate <=> L-Glutamate. (S)-1-Pyrroline-5-carboxylate + NADP+ + 2 H2O <=> L-Glutamate + NADPH + H+ (R00708, EC 1.2.1.88). Catalysed by 1-pyrroline-5-carboxylate dehydrogenase: rocA1.
  Pyruvate => L-Alanine. L-Alanine + NAD+ + H2O <=> Pyruvate + Ammonia + NADH + H+ (R00396, EC 1.4.1.1). Catalysed by alanine dehydrogenase: ald2 (PIECOFPK_01048).
  L-Aspartate <=> Oxaloacetate. L-Aspartate + 2-Oxoglutarate <=> Oxaloacetate + L-Glutamate (R00355, EC 2.6.1.1). Catalysed by aspartate aminotransferase: PIECOFPK_01948.
  L-Aspartate => Oxaloacetate. L-Aspartate + H2O + Oxygen <=> Oxaloacetate + Ammonia + Hydrogen peroxide (R00357, EC 1.4.3.16). Catalysed by L-aspartate oxidase: nadB (PIECOFPK_00968).
  L-Asparagine => L-Aspartate. L-Asparagine + H2O <=> L-Aspartate + Ammonia (R00485, EC 3.5.1.1). Catalysed by L-asparaginase: ansB (PIECOFPK_00575).
  L-Aspartate => N6-(1,2-Dicarboxyethyl)-AMP. GTP + IMP + L-Aspartate <=> GDP + Orthophosphate + N6-(1,2-Dicarboxyethyl)-AMP (R01135, EC 6.3.4.4). Catalysed by adenylosuccinate synthase: purA (PIECOFPK_00247).
  N6-(1,2-Dicarboxyethyl)-AMP => Fumarate. N6-(1,2-Dicarboxyethyl)-AMP <=> Fumarate + AMP (R01083, EC 4.3.2.2). Catalysed by adenylosuccinate lyase: purB (PIECOFPK_00998).
  L-Aspartate => N-Carbamoyl-L-aspartate. Carbamoyl phosphate + L-Aspartate <=> Orthophosphate + N-Carbamoyl-L-aspartate (R01397, EC 2.1.3.2). Catalysed by aspartate carbamoyltransferase catalytic subunit: pyrB (PIECOFPK_01643).
  L-Aspartate => N-(L-Arginino)succinate. ATP + L-Citrulline + L-Aspartate <=> AMP + Diphosphate + N-(L-Arginino)succinate (R01954, EC 6.3.4.5). Catalysed by argininosuccinate synthase: argG (PIECOFPK_01417).
  N-(L-Arginino)succinate => Fumarate. N-(L-Arginino)succinate <=> Fumarate + L-Arginine (R01086, EC 4.3.2.1). Catalysed by argininosuccinate lyase: argH (PIECOFPK_00321).
